Organism: Peptostreptococcus CBA3647, genome GCF_027125355.1 (Clostridia); 1 of 2 orthologous groups of one pathway present.

- AdhE, Succinate-semialdehyde dehydrogenase (COG1012; EC 1.2.1.16): O0R46_RS01890 (WP_269311919.1, 459 aa), O0R46_RS02845 (WP_269312071.1, 877 aa), O0R46_RS07875 (WP_269311203.1, 491 aa)
Not found in this genome: PutA (COG0506)

Pathway or system: Proline degradation.
